Oxidative phosphorylation in Pseudanabaena biceps PCC 7429

Class: Energy metabolism. Proteins placed by automatic annotation (unreviewed entries).

Member: cytochrome-c oxidase (EC 7.1.1.9). Genes: Pse7429DRAFT_4310 (L8MX73), Pse7429DRAFT_2264 (L8N2Q5)
  4 Fe(II)-[cytochrome c] + O2 + 8 H(+)(in) = 4 Fe(III)-[cytochrome c] + 2 H2O + 4 H(+)(out) [RHEA:11436]
